Gut microbiome atlas model msp_1360: Pantothenate and CoA biosynthesis
Organism: unclassified Coprobacter (metagenomic species pangenome msp_1360)
12 reactions.
The model file names no subsystems; reactions are grouped by the subsystem or pathway that their identifiers have in BiGG, VMH, KEGG or MetaCyc, so a group may be only a fragment of its pathway.

- 2 Pyruvate + H+ => CO2 + ALCTT in the cytosol. 2-Acetolactate pyruvate-lyase (carboxylating) (EC 2.2.1.6, 4.1.3.18), no gene assigned.
- NADPH + H+ + ALCTT => NADP + 2,3-Dihydroxy-isovalerate in the cytosol. 2,3-Dihydroxy-3-methylbutanoate:NADP+ oxidoreductase (isomerizing) (EC 1.1.1.86), no gene assigned.
- 2,3-Dihydroxy-isovalerate => H2O + 3-Methyl-2-oxobutanoate in the cytosol. 2,3-Dihydroxy-3-methylbutanoate hydro-lyase (EC 4.2.1.9), no gene assigned.
- H2O + 3-Methyl-2-oxobutanoate + 5-10-Methylenetetrahydrofolate <=> Tetrahydrofolate + 2-Dehydropantoate in the cytosol. 5,10-Methylenetetrahydrofolate:3-methyl-2-oxobutanoate (EC 2.1.2.11), no gene assigned.
- NADPH + H+ + 2-Dehydropantoate => NADP + Pantoate in the cytosol. (R)-Pantoate:NADP+ 2-oxidoreductase (EC 1.1.1.169), no gene assigned.
- ATP + Pantetheine => ADP + Phosphopantetheine in the cytosol. ATP:pantothenate 4'-phosphotransferase (EC 2.7.1.33, 2.7.1.34), no gene assigned.
- ATP + Phosphopantetheine <=> PPi + Dephospho-CoA in the cytosol. ATP:pantetheine-4'-phosphate adenylyltransferase (EC 2.7.7.3), no gene assigned.
- ATP + Dephospho-CoA => ADP + CoA in the cytosol. ATP:dephospho-CoA 3'-phosphotransferase (EC 2.7.1.24), no gene assigned.
- ATP + N-Pantothenoylcysteine <=> ADP + (R)-4'-Phosphopantothenoyl-L-cysteine in the cytosol. ATP:pantothenate 4'-phosphotransferase (EC 2.7.1.33), no gene assigned.
- H+ + (R)-4'-Phosphopantothenoyl-L-cysteine => CO2 + Phosphopantetheine in the cytosol. N-[(R)-4'-Phosphopantothenoyl]-L-cysteine carboxy-lyase (EC 4.1.1.36), no gene assigned.
- ATP + PAN => ADP + 4-phosphopantothenate in the cytosol. ATP:pantothenate 4'-phosphotransferase (EC 2.7.1.33), no gene assigned.
- CTP + L-Cysteine + 4-phosphopantothenate => PPi + CMP + (R)-4'-Phosphopantothenoyl-L-cysteine in the cytosol. phosphopantothenate-cysteine ligase (EC 6.3.2.5), no gene assigned.